Enzyme classification > EC_6 ligases > EC_6.3 ligase forming carbon-nitrogen bond
Micromonas commoda, MapMan bin assignment (PLAZA 5.0)

Identifier: 50.6.3
Parent bin: Enzyme classification > EC_6 ligases

Genes assigned to this bin (2):
- MCO16G056
- MCO05G702
